Organism: Carica papaya
Source: MapMan bin assignment (PLAZA 5.0)

Genes assigned to this bin (1):
- Cpa.g.sc150.57

MapMan bin: RNA processing > organelle machinery > RNA modification > C-to-U RNA editing > PPR-type RNA editing factor activities > RNA editing factor (LPA66)
Identifier: 16.11.3.3.4.53
Parent bin: RNA processing > organelle machinery > RNA modification > C-to-U RNA editing > PPR-type RNA editing factor activities
